Riboflavin metabolism - Aneurinibacillus thermoaerophilus
KEGG pathway athe00740
Organism: Aneurinibacillus thermoaerophilus (Prokaryotes > Bacteria > Bacilli > Aneurinibacillus)
Genes are placed on KEGG's reference pathway by orthology. The organism may not use every step.
Class: Metabolism > Metabolism of cofactors and vitamins

[Riboflavin biosynthesis, plants and bacteria, GTP => riboflavin/FMN/FAD (module M00125, partly present)]
1) GTP => 2,5-Diamino-6-(5-phospho-D-ribosylamino)pyrimidin-4(3H)-one. GTP + 4 H2O <=> Formate + 2,5-Diamino-6-(5-phospho-D-ribosylamino)pyrimidin-4(3H)-one + 2 Orthophosphate (R00425, EC 3.5.4.25). Catalysed by 3,4-dihydroxy 2-butanone 4-phosphate synthase / GTP cyclohydrolase II: K3F53_06140.
2) 2,5-Diamino-6-(5-phospho-D-ribosylamino)pyrimidin-4(3H)-one => 5-Amino-6-(5'-phosphoribosylamino)uracil. 2,5-Diamino-6-(5-phospho-D-ribosylamino)pyrimidin-4(3H)-one + H2O <=> 5-Amino-6-(5'-phosphoribosylamino)uracil + Ammonia (R03459, EC 3.5.4.26). Catalysed by diaminohydroxyphosphoribosylaminopyrimidine deaminase / 5-amino-6-(5-phosphoribosylamino)uracil reductase: ribD (K3F53_06130).
3) 5-Amino-6-(5'-phosphoribosylamino)uracil => 5-Amino-6-(5'-phospho-D-ribitylamino)uracil. 5-Amino-6-(5'-phospho-D-ribitylamino)uracil + NADP+ <=> 5-Amino-6-(5'-phosphoribosylamino)uracil + NADPH + H+ (R03458, EC 1.1.1.193). Catalysed by diaminohydroxyphosphoribosylaminopyrimidine deaminase / 5-amino-6-(5-phosphoribosylamino)uracil reductase: ribD.
4) 5-Amino-6-(5'-phospho-D-ribitylamino)uracil => 5-Amino-6-(1-D-ribitylamino)uracil. Reaction R07280. No gene is listed for this step.
5) New starting compound: D-Ribulose 5-phosphate => L-3,4-Dihydroxybutan-2-one 4-phosphate. D-Ribulose 5-phosphate <=> L-3,4-Dihydroxybutan-2-one 4-phosphate + Formate (R07281, EC 4.1.99.12). Catalysed by 3,4-dihydroxy 2-butanone 4-phosphate synthase / GTP cyclohydrolase II: K3F53_06140.
6) 5-Amino-6-(1-D-ribitylamino)uracil + L-3,4-Dihydroxybutan-2-one 4-phosphate => 6,7-Dimethyl-8-(D-ribityl)lumazine. 5-Amino-6-(1-D-ribitylamino)uracil + L-3,4-Dihydroxybutan-2-one 4-phosphate <=> 6,7-Dimethyl-8-(D-ribityl)lumazine + 2 H2O + Orthophosphate (R04457, EC 2.5.1.78). Catalysed by 6,7-dimethyl-8-ribityllumazine synthase: ribE (K3F53_06145).
7) 6,7-Dimethyl-8-(D-ribityl)lumazine => Riboflavin. 2 6,7-Dimethyl-8-(D-ribityl)lumazine <=> Riboflavin + 5-Amino-6-(1-D-ribitylamino)uracil (R00066, EC 2.5.1.9). Catalysed by riboflavin synthase: ribE (K3F53_06135).
8) Riboflavin => FMN. ATP + Riboflavin <=> ADP + FMN (R00549, EC 2.7.1.26). Catalysed by riboflavin kinase / FMN adenylyltransferase: K3F53_11370.
9) FMN => FAD. ATP + FMN <=> Diphosphate + FAD (R00161, EC 2.7.7.2). Catalysed by riboflavin kinase / FMN adenylyltransferase: K3F53_11370.

[Further reactions]
  FMN => Reduced FMN. Reduced FMN + NAD+ <=> FMN + NADH + H+ (R05705, EC 1.5.1.39). Catalysed by FMN reductase [NAD(P)H]: K3F53_13870.
  Reduced FMN => Dimethylbenzimidazole. Reduced FMN + Oxygen <=> Dimethylbenzimidazole + D-Erythrose 4-phosphate + H2O (R09083, EC 1.13.11.79). Catalysed by 5,6-dimethylbenzimidazole synthase: bluB (K3F53_15980).
  Dimethylallyl phosphate + Reduced FMN => Prenylated FMNH2. Dimethylallyl phosphate + Reduced FMN <=> Prenylated FMNH2 + Orthophosphate (R11225, EC 2.5.1.129). Catalysed by flavin prenyltransferase: K3F53_06540.
  FMN => Reduced FMN. Reduced FMN + NADP+ <=> FMN + NADPH + H+ (R05706, EC 1.5.1.39). Catalysed by FMN reductase [NAD(P)H]: K3F53_13870.
  Dimethylallyl diphosphate => Dimethylallyl phosphate. Dimethylallyl diphosphate + H2O <=> Dimethylallyl phosphate + Orthophosphate (R12896, EC 3.6.1.-). Catalysed by ADP-ribose diphosphatase: K3F53_05950.
  Prenol => Dimethylallyl phosphate. Prenol + ATP <=> Dimethylallyl phosphate + ADP (R12897, EC 2.7.1.-). Catalysed by hydroxyethylthiazole kinase: thiM (K3F53_08280).
